Phosphatidylglycerol biosynthesis in Plasmodium cynomolgi strain B

Class: Phospholipid metabolism. Proteins placed by automatic annotation (unreviewed entries).

Sub-pathway: phosphatidylglycerol from CDP-diacylglycerol
Step 1 of 2: CDP-diacylglycerol--glycerol-3-phosphate 1-phosphatidyltransferase (EC 2.7.8.5). Genes: PCYB_052100 (K6V7U0)
  a CDP-1,2-diacyl-sn-glycerol + sn-glycerol 3-phosphate = a 1,2-diacyl-sn-glycero-3-phospho-(1'-sn-glycero-3'-phosphate) + CMP + H(+) [RHEA:12593]
